Organism: Homo sapiens
Evidence: text mining, prediction, high-throughput screens or automatic expansion of pathway diagrams; not curated as such by hand

Text-mined or predicted regulation:
- Transcription factors without a cited paper, each regulates transcription of [this gene product]: CEBPA, CTCF, E2F4, EGR1, FOXA1, FOXP1, SOX2, TFAP2C [PAZAR, DoRothEA confidence D]; ELF3, HNF1B, NR1H2 [ReMap, DoRothEA confidence D]; GATA2 [ARACNe-GTEx, PAZAR, DoRothEA confidence D]; PPARG [ARACNe-GTEx, ReMap, DoRothEA confidence C]; STAT1 [HOCOMOCO, JASPAR, PAZAR, DoRothEA confidence C]

Target: ADGRF5
Identifier: Q8IZF2
Protein name: Adhesion G protein-coupled receptor F5